# Il10
Organism: Rattus norvegicus
Protein name: Interleukin-10

Receptors in cell-cell communication lists:
- Il10ra: listed by ConnectomeDB2025; inferred from the human pair; PMID 10231374, 11485736, 11717514, 7759550, 8248239
- Il10rb: listed by ConnectomeDB2025; inferred from the human pair; PMID 9312047